A KEGG organism pathway
Organism: Dipodomys spectabilis (banner-tailed kangaroo rat) (Eukaryotes > Animals > Mammals > Rodents)
Derived from the reference map by orthology, which does not show that the pathway is active here.

## Interactions and regulation (reference wiring, genes placed by orthology)
  Key: -> activation, -| inhibition, => induced expression, =| repressed expression, --- binding, -+- dissociation, ..> indirect effect, -/- lost interaction, ... state change.
  122111099 [MHC2] group (122111099 [MHC2], 122111100 [MHC2], 122111152 [MHC2], 122111153 [MHC2], 122111154 [MHC2], 122111155 [MHC2], 122111156 [MHC2], 122111157 [MHC2], 122111160 [MHC2], 122111352 [MHC2], 122111353 [MHC2]) -> 122125452 [TRAV]/122125471 [TRAV]
  Cd40lg -> Cd40

## Genes
  Tnf (122111281): tumor necrosis factor isoform X1 [K03156]
  Cd40 (122120440): tumor necrosis factor receptor superfamily member 5 isoform X1 [K03160]
  Cd40lg (122097106): CD40 ligand [K03161]
  Il3 (122115398): interleukin-3 [K04736]
  Il5 (122115486): interleukin-5 [K05428]
  Il4 (122115397): interleukin-4 [K05430]
  Il9 (122100929): interleukin 9 [K05432]
  Il13 (122115499): interleukin 13 [K05435]
  Il10 (122109459): interleukin-10 [K05443]
  122111099: HLA class II histocompatibility antigen, DP alpha 1 chain [K06752]
  122111100: HLA class II histocompatibility antigen, DO alpha chain [K06752]
  122111152: HLA class II histocompatibility antigen, DO beta chain-like [K06752]
  122111153: HLA class II histocompatibility antigen, DR beta 4 chain-like [K06752]
  122111154: H-2 class II histocompatibility antigen, E-S beta chain-like [K06752]
  122111155: HLA class II histocompatibility antigen, DR beta 4 chain-like [K06752]
  122111156: HLA class II histocompatibility antigen, DR alpha chain [K06752]
  122111157: DLA class II histocompatibility antigen, DR-1 beta chain-like [K06752]
  122111160: HLA class II histocompatibility antigen, DP beta 1 chain-like [K06752]
  122111352: HLA class II histocompatibility antigen, DM beta chain [K06752]
  122111353: HLA class II histocompatibility antigen, DM alpha chain [K06752]
  Fcer1g (122109578): high affinity immunoglobulin epsilon receptor subunit gamma [K07983]
  Fcer1a (122109563): high affinity immunoglobulin epsilon receptor subunit alpha [K08089]
  Ms4a2 (122104822): high affinity immunoglobulin epsilon receptor subunit beta [K08090]
  122125452: T cell receptor alpha chain V region [K10784]
  122125471: T cell receptor alpha chain V region [K10784]
  122105248: bone marrow proteoglycan [K10786]
  122118599: C-C motif chemokine 11 [K16597]

This pathway is Asthma - Dipodomys spectabilis (banner-tailed kangaroo rat).
KEGG pathway dsp05310
Class: Human Diseases > Immune disease

Asthma is a complex syndrome with many clinical phenotypes in both adults and children. Its major characteristics include a variable degree of airflow obstruction, bronchial hyperresponsiveness, and airway inflammation. Inhaled allergens encounter antigen presenting cells (APC) that line the airway. Upon recognition of the antigen and activation by APC, naive T cells differentiate into TH2 cells. Activated TH2 stimulate the formation of IgE by B cells. IgE molecules bind to IgE receptors located on mast cells. The crosslinking of mast-cell-bound IgE by allergens leads to the release of biologically active mediators (histamine, leukotrienes) by means of degranulation and, so, to the immediate symptoms of allergy. Mast cells also release chemotactic factors that contribute to the recruitment of inflammatory cells, particularly eosinophils, whose proliferation and differentiation from bone marrow progenitors is promoted by IL-5. The activation of eosinophils leads to release of toxic granules and oxygen free radicals that lead to tissue damage and promote the development of chronic inflammation.
